# Cell cycle organisation > organellar DNA replication > DNA recombination > Holliday junction resolvase (MOC1)

Organism: Magnolia biondii
Source: MapMan bin assignment (PLAZA 5.0)

Genes assigned to this bin (1):
- MBI19_g19212_MAGBIO

Identifier: 13.5.7.3
Parent bin: Cell cycle organisation > organellar DNA replication > DNA recombination
